MapMan bin: RNA biosynthesis > RNA polymerase II-dependent transcription > transcription elongation > TFIIs transcription elongation factor
Species: Oryza sativa Kitaake
Database: MapMan bin assignment (PLAZA 5.0)
Identifier: 15.3.5.6
Parent bin: RNA biosynthesis > RNA polymerase II-dependent transcription > transcription elongation

Genes assigned to this bin (2):
- OsKitaake03g389500
- OsKitaake07g080500
